Selenocysteinyl-tRNA(Sec) biosynthesis in Geodermatophilus dictyosporus

Class: Aminoacyl-tRNA biosynthesis. Proteins placed by automatic annotation (unreviewed entries).

Sub-pathway: L-seryl-tRNA(Sec) from L-serine and tRNA(Sec)
Step 1 of 1: serine--tRNA ligase (EC 6.1.1.11). Genes: serS (SAMN05660464_2085, A0A1I5MQL0)
  tRNA(Ser) + L-serine + ATP = L-seryl-tRNA(Ser) + AMP + diphosphate + H(+) [RHEA:12292]
  tRNA(Sec) + L-serine + ATP = L-seryl-tRNA(Sec) + AMP + diphosphate + H(+) [RHEA:42580]

Sub-pathway: selenocysteinyl-tRNA(Sec) from L-seryl-tRNA(Sec) (bacterial route)
Step 1 of 1: L-seryl-tRNA(Sec) selenium transferase (EC 2.9.1.1). Genes: selA (SAMN05660464_4131, A0A1I5SYP8)
  L-seryl-tRNA(Sec) + selenophosphate + H(+) = L-selenocysteinyl-tRNA(Sec) + phosphate [RHEA:22728]
